UDP-α-D-galactose biosynthesis

Organism: Aquilegia coerulea
Source: AcoeruleaCyc enzyme list, placed on PMN pathways by enzyme name (computationally predicted pathway/genome database)

Reaction steps:
1. UDP-α-D-glucose <=> UDP-α-D-galactose (EC 5.1.3.2; UDPGLUCEPIM-RXN)
   enzyme: UDP-glucose 4-epimerase, encoded by Aqcoe5G424500, Aqcoe5G215200, Aqcoe2G268300, Aqcoe6G103700

Genes (4): Aqcoe5G424500, Aqcoe5G215200, Aqcoe2G268300, Aqcoe6G103700

Identifier: PWY-7344
Synonyms: UDP-D-galactose biosynthesis
Pathway class: UDP-sugar Biosynthesis
Linked pathways: UDP-α-D-glucose -> UDP-α-D-glucose biosynthesis I
Evidence in the reference record: experimental

Summary (from the reference record of this pathway):
UDP-α-D-galactose is the activated form of D-galactopyranose. While it is often produced as an intermediate of galactose catabolism (see D-galactose degradation I (Leloir pathway)), this nucleotide sugar is also involved in the production of many types of polysaccharides, glycans, and glycoconjugates in both prokaryotes and eukaryotes. In prokaryotes, UDP-α-D-galactose is a common precursor for O-antigens and S-layer polysaccharides (see superpathway of UDP-glucose-derived O-antigen building blocks biosynthesis), protein glycosylation (see for example protein O-glycosylation (bacterial)) and cell wall polymers (see mycolyl-arabinogalactan-peptidoglycan complex biosynthesis). A few examples for eukaryotic polysaccharides whose biosynthesis requires UDP-α-D-galactose include xyloglucans (xyloglucan biosynthesis), glycolipids (galactolipid biosynthesis I), glycosaminoglycans (glycosaminoglycan-protein linkage region biosynthesis), glycoalkaloids (α-solanine/α-chaconine biosynthesis), fagopyritols (A series fagopyritols biosynthesis) and saponins (soybean saponin I biosynthesis).
